Biosynthesis of unsaturated fatty acids - Xenopus tropicalis (tropical clawed frog)
KEGG pathway xtr01040
Organism: Xenopus tropicalis (tropical clawed frog) (Eukaryotes > Animals > Amphibians > Anura)
Projected from a reference pathway through KEGG orthologs, so not all of it need apply to this organism.
Class: Metabolism > Lipid metabolism

[beta-Oxidation, peroxisome, VLCFA (module M00861, complete in this genome)]
1) (6Z,9Z,12Z,15Z,18Z,21Z)-Tetracosahexaenoyl-CoA => (2E,6Z,9Z,12Z,15Z,18Z,21Z)-Tetracosaheptaenoyl-CoA. (6Z,9Z,12Z,15Z,18Z,21Z)-Tetracosahexaenoyl-CoA + Oxygen <=> (2E,6Z,9Z,12Z,15Z,18Z,21Z)-Tetracosaheptaenoyl-CoA + Hydrogen peroxide (R07934, EC 1.3.3.6). Catalysed by acyl-CoA oxidase: acox1 (548479), acox3 (100380064).
2) (2E,6Z,9Z,12Z,15Z,18Z,21Z)-Tetracosaheptaenoyl-CoA => (3R,6Z,9Z,12Z,15Z,18Z,21Z)-3-Hydroxytetracosahexaenoyl-CoA. (3R,6Z,9Z,12Z,15Z,18Z,21Z)-3-Hydroxytetracosahexaenoyl-CoA <=> (2E,6Z,9Z,12Z,15Z,18Z,21Z)-Tetracosaheptaenoyl-CoA + H2O (R07935, EC 4.2.1.119). Catalysed by (3R)-3-hydroxyacyl-CoA dehydrogenase / 3a,7a,12a-trihydroxy-5b-cholest-24-enoyl-CoA hydratase / enoyl-CoA hydratase 2: hsd17b4 (613082).
3) (3R,6Z,9Z,12Z,15Z,18Z,21Z)-3-Hydroxytetracosahexaenoyl-CoA => (6Z,9Z,12Z,15Z,18Z,21Z)-3-Oxotetracosahexaenoyl-CoA. (3R,6Z,9Z,12Z,15Z,18Z,21Z)-3-Hydroxytetracosahexaenoyl-CoA + NAD+ <=> (6Z,9Z,12Z,15Z,18Z,21Z)-3-Oxotetracosahexaenoyl-CoA + NADH + H+ (R07936, EC 1.1.1.-). Catalysed by (3R)-3-hydroxyacyl-CoA dehydrogenase / 3a,7a,12a-trihydroxy-5b-cholest-24-enoyl-CoA hydratase / enoyl-CoA hydratase 2: hsd17b4.
4) (6Z,9Z,12Z,15Z,18Z,21Z)-3-Oxotetracosahexaenoyl-CoA => (4Z,7Z,10Z,13Z,16Z,19Z)-Docosahexaenoyl-CoA. (4Z,7Z,10Z,13Z,16Z,19Z)-Docosahexaenoyl-CoA + Acetyl-CoA <=> CoA + (6Z,9Z,12Z,15Z,18Z,21Z)-3-Oxotetracosahexaenoyl-CoA (R07937, EC 2.3.1.16, 2.3.1.176). Catalysed by acetyl-CoA acyltransferase 1: acaa1 (780143); sterol carrier protein 2: scp2 (548512).
5) New starting compound: (6Z,9Z,12Z,15Z,18Z)-Tetracosapentaenoyl-CoA => (2E,6Z,9Z,12Z,15Z,18Z)-Tetracosahexaenoyl-CoA. (6Z,9Z,12Z,15Z,18Z)-Tetracosapentaenoyl-CoA + Oxygen <=> (2E,6Z,9Z,12Z,15Z,18Z)-Tetracosahexaenoyl-CoA + Hydrogen peroxide (R07950, EC 1.3.3.6). Catalysed by acyl-CoA oxidase: acox1, acox3.
6) (2E,6Z,9Z,12Z,15Z,18Z)-Tetracosahexaenoyl-CoA => (3R,6Z,9Z,12Z,15Z,18Z)-3-Hydroxytetracosapentaenoyl-CoA. (3R,6Z,9Z,12Z,15Z,18Z)-3-Hydroxytetracosapentaenoyl-CoA <=> (2E,6Z,9Z,12Z,15Z,18Z)-Tetracosahexaenoyl-CoA + H2O (R07951, EC 4.2.1.119). Catalysed by (3R)-3-hydroxyacyl-CoA dehydrogenase / 3a,7a,12a-trihydroxy-5b-cholest-24-enoyl-CoA hydratase / enoyl-CoA hydratase 2: hsd17b4.
7) (3R,6Z,9Z,12Z,15Z,18Z)-3-Hydroxytetracosapentaenoyl-CoA => (6Z,9Z,12Z,15Z,18Z)-3-Oxotetracosapentaenoyl-CoA. (3R,6Z,9Z,12Z,15Z,18Z)-3-Hydroxytetracosapentaenoyl-CoA + NAD+ <=> (6Z,9Z,12Z,15Z,18Z)-3-Oxotetracosapentaenoyl-CoA + NADH + H+ (R07952, EC 1.1.1.-). Catalysed by (3R)-3-hydroxyacyl-CoA dehydrogenase / 3a,7a,12a-trihydroxy-5b-cholest-24-enoyl-CoA hydratase / enoyl-CoA hydratase 2: hsd17b4.
8) (6Z,9Z,12Z,15Z,18Z)-3-Oxotetracosapentaenoyl-CoA => (4Z,7Z,10Z,13Z,16Z)-Docosapentaenoyl-CoA. (4Z,7Z,10Z,13Z,16Z)-Docosapentaenoyl-CoA + Acetyl-CoA <=> CoA + (6Z,9Z,12Z,15Z,18Z)-3-Oxotetracosapentaenoyl-CoA (R07953, EC 2.3.1.16, 2.3.1.176). Catalysed by acetyl-CoA acyltransferase 1: acaa1; sterol carrier protein 2: scp2.

[Further reactions]
  (4Z,7Z,10Z,13Z,16Z,19Z)-Docosahexaenoyl-CoA => (4Z,7Z,10Z,13Z,16Z,19Z)-Docosahexaenoic acid. (4Z,7Z,10Z,13Z,16Z,19Z)-Docosahexaenoyl-CoA + H2O <=> CoA + (4Z,7Z,10Z,13Z,16Z,19Z)-Docosahexaenoic acid (R08180, EC 3.1.2.2). Catalysed by acyl-coenzyme A thioesterase 1/2/4: acot2 (100144968), 100498625.
  Palmitoyl-CoA => Hexadecanoic acid. Palmitoyl-CoA + H2O <=> CoA + Hexadecanoic acid (R01274, EC 3.1.2.2). Catalysed by acyl-coenzyme A thioesterase 1/2/4: acot2, 100498625; acyl-coenzyme A thioesterase 7: acot7 (779821).
  Palmitoyl-CoA => 3-Oxostearoyl-CoA + CO2 + CoA. Malonyl-CoA + Palmitoyl-CoA <=> 3-Oxostearoyl-CoA + CoA + CO2 (R07758, EC 2.3.1.199). Catalysed by elongation of very long chain fatty acids protein 6: elovl6 (550011), elovl3 (100497108).
  3-Oxostearoyl-CoA + NADPH + H+ => NADP+ + 3-Hydroxyoctadecanoyl-CoA. 3-Oxostearoyl-CoA + NADPH + H+ <=> 3-Hydroxyoctadecanoyl-CoA + NADP+ (R07759, EC 1.1.1.330). Catalysed by 17beta-estradiol 17-dehydrogenase / very-long-chain 3-oxoacyl-CoA reductase: hsd17b12 (549988), XB5863530 (100497556).
  3-Hydroxyoctadecanoyl-CoA => (2E)-Octadecenoyl-CoA. 3-Hydroxyoctadecanoyl-CoA <=> (2E)-Octadecenoyl-CoA + H2O (R07760, EC 4.2.1.134). Catalysed by very-long-chain (3R)-3-hydroxyacyl-CoA dehydratase: hacd2 (100216187), hacd1 (100145048), hacd4 (100490902), hacd3 (100379797).
  NADPH + H+ + (2E)-Octadecenoyl-CoA => Stearoyl-CoA. (2E)-Octadecenoyl-CoA + NADPH + H+ <=> Stearoyl-CoA + NADP+ (R07761, EC 1.3.1.93). Catalysed by very-long-chain enoyl-CoA reductase: tecr (493561), tecrl2 (780081).
  Stearoyl-CoA => Oleoyl-CoA. Stearoyl-CoA + 2 Ferrocytochrome b5 + Oxygen + 2 H+ <=> Oleoyl-CoA + 2 Ferricytochrome b5 + 2 H2O (R02222, EC 1.14.19.1). Catalysed by stearoyl-CoA desaturase (Delta-9 desaturase): scd (613092).
  Oleoyl-CoA => (9Z)-Octadecenoic acid. Oleoyl-CoA + H2O <=> CoA + (9Z)-Octadecenoic acid (R08176, EC 3.1.2.2). Catalysed by acyl-coenzyme A thioesterase 1/2/4: acot2, 100498625; acyl-coenzyme A thioesterase 7: acot7.
  Linoleoyl-CoA => gamma-Linolenoyl-CoA. Linoleoyl-CoA + 2 Ferrocytochrome b5 + Oxygen + 2 H+ <=> gamma-Linolenoyl-CoA + 2 Ferricytochrome b5 + 2 H2O (R03814, EC 1.14.19.3). Catalysed by acyl-CoA 6-desaturase (Delta-6 desaturase): fads2 (100145314).
  gamma-Linolenoyl-CoA => (6Z,9Z,12Z)-Octadecatrienoic acid. gamma-Linolenoyl-CoA + H2O <=> CoA + (6Z,9Z,12Z)-Octadecatrienoic acid (R08181, EC 3.1.2.2). Catalysed by acyl-coenzyme A thioesterase 1/2/4: acot2, 100498625; acyl-coenzyme A thioesterase 7: acot7.
  Linoleoyl-CoA => Linoleate. Linoleoyl-CoA + H2O <=> CoA + Linoleate (R08177, EC 3.1.2.2). Catalysed by acyl-coenzyme A thioesterase 1/2/4: acot2, 100498625; acyl-coenzyme A thioesterase 7: acot7.
  (9Z,12Z,15Z)-Octadecatrienoyl-CoA => (6Z,9Z,12Z,15Z)-Octadecatetraenoyl-CoA. (9Z,12Z,15Z)-Octadecatrienoyl-CoA + 2 Ferrocytochrome b5 + Oxygen + 2 H+ <=> (6Z,9Z,12Z,15Z)-Octadecatetraenoyl-CoA + 2 Ferricytochrome b5 + 2 H2O (R07933, EC 1.14.19.3). Catalysed by acyl-CoA 6-desaturase (Delta-6 desaturase): fads2.
  (9Z,12Z,15Z)-Octadecatrienoyl-CoA => (9Z,12Z,15Z)-Octadecatrienoic acid. (9Z,12Z,15Z)-Octadecatrienoyl-CoA + H2O <=> CoA + (9Z,12Z,15Z)-Octadecatrienoic acid (R08178, EC 3.1.2.2). Catalysed by acyl-coenzyme A thioesterase 1/2/4: acot2, 100498625; acyl-coenzyme A thioesterase 7: acot7.
  Oleoyl-CoA => (6Z,9Z)-Octadecadienoyl-CoA. Oleoyl-CoA + 2 Ferrocytochrome b5 + Oxygen + 2 H+ <=> (6Z,9Z)-Octadecadienoyl-CoA + 2 Ferricytochrome b5 + 2 H2O (R12167, EC 1.14.19.3). Catalysed by acyl-CoA 6-desaturase (Delta-6 desaturase): fads2.
  Stearoyl-CoA => Octadecanoic acid. Stearoyl-CoA + H2O <=> CoA + Octadecanoic acid (R08174, EC 3.1.2.2). Catalysed by acyl-coenzyme A thioesterase 1/2/4: acot2, 100498625; acyl-coenzyme A thioesterase 7: acot7.
  Eicosanoyl-CoA => Icosanoic acid. Eicosanoyl-CoA + H2O <=> CoA + Icosanoic acid (R08175, EC 3.1.2.2). Catalysed by acyl-coenzyme A thioesterase 1/2/4: acot2, 100498625.
  (9Z,12Z,15Z,18Z,21Z)-Tetracosapentaenoyl-CoA => (6Z,9Z,12Z,15Z,18Z,21Z)-Tetracosahexaenoyl-CoA. (9Z,12Z,15Z,18Z,21Z)-Tetracosapentaenoyl-CoA + 2 Ferrocytochrome b5 + Oxygen + 2 H+ <=> (6Z,9Z,12Z,15Z,18Z,21Z)-Tetracosahexaenoyl-CoA + 2 Ferricytochrome b5 + 2 H2O (R11110, EC 1.14.19.3). Catalysed by acyl-CoA 6-desaturase (Delta-6 desaturase): fads2.
  (9Z,12Z,15Z,18Z)-Tetracosatetraenoyl-CoA => (6Z,9Z,12Z,15Z,18Z)-Tetracosapentaenoyl-CoA. (9Z,12Z,15Z,18Z)-Tetracosatetraenoyl-CoA + 2 Ferrocytochrome b5 + Oxygen + 2 H+ <=> (6Z,9Z,12Z,15Z,18Z)-Tetracosapentaenoyl-CoA + 2 Ferricytochrome b5 + 2 H2O (R11111, EC 1.14.19.3). Catalysed by acyl-CoA 6-desaturase (Delta-6 desaturase): fads2.
  Icosenoyl-CoA => (8Z,11Z)-Icosadienoyl-CoA. Icosenoyl-CoA + 2 Ferrocytochrome b5 + Oxygen + 2 H+ <=> (8Z,11Z)-Icosadienoyl-CoA + 2 Ferricytochrome b5 + 2 H2O (R12168, EC 1.14.19.3). Catalysed by acyl-CoA 6-desaturase (Delta-6 desaturase): fads2.
  (8Z,11Z)-Icosadienoyl-CoA => (5Z,8Z,11Z)-Icosatrienoyl-CoA. (8Z,11Z)-Icosadienoyl-CoA + 2 Ferrocytochrome b5 + Oxygen + 2 H+ <=> (5Z,8Z,11Z)-Icosatrienoyl-CoA + 2 Ferricytochrome b5 + 2 H2O (R12169, EC 1.14.19.44). Catalysed by acyl-CoA (8-3)-desaturase (Delta-5 desaturase): fads1 (100489232).
  (11Z,14Z,17Z)-Icosatrienoyl-CoA => (8Z,11Z,14Z,17Z)-Icosatetraenoyl-CoA. (11Z,14Z,17Z)-Icosatrienoyl-CoA + 2 Ferrocytochrome b5 + Oxygen + 2 H+ <=> (8Z,11Z,14Z,17Z)-Icosatetraenoyl-CoA + 2 Ferricytochrome b5 + 2 H2O (R12170, EC 1.14.19.3). Catalysed by acyl-CoA 6-desaturase (Delta-6 desaturase): fads2.
  (8Z,11Z,14Z,17Z)-Icosatetraenoyl-CoA => (5Z,8Z,11Z,14Z,17Z)-Icosapentaenoyl-CoA. (8Z,11Z,14Z,17Z)-Icosatetraenoyl-CoA + 2 Ferrocytochrome b5 + Oxygen + 2 H+ <=> (5Z,8Z,11Z,14Z,17Z)-Icosapentaenoyl-CoA + 2 Ferricytochrome b5 + 2 H2O (R11060, EC 1.14.19.44). Catalysed by acyl-CoA (8-3)-desaturase (Delta-5 desaturase): fads1.
  (5Z,8Z,11Z,14Z,17Z)-Icosapentaenoyl-CoA => (5Z,8Z,11Z,14Z,17Z)-Icosapentaenoic acid. (5Z,8Z,11Z,14Z,17Z)-Icosapentaenoyl-CoA + H2O <=> CoA + (5Z,8Z,11Z,14Z,17Z)-Icosapentaenoic acid (R08179, EC 3.1.2.2). Catalysed by acyl-coenzyme A thioesterase 1/2/4: acot2, 100498625.
  (11Z,14Z)-Icosadienoyl-CoA => 8,11,14-Eicosatrienoyl-CoA. (11Z,14Z)-Icosadienoyl-CoA + 2 Ferrocytochrome b5 + Oxygen + 2 H+ <=> 8,11,14-Eicosatrienoyl-CoA + 2 Ferricytochrome b5 + 2 H2O (R12171, EC 1.14.19.3). Catalysed by acyl-CoA 6-desaturase (Delta-6 desaturase): fads2.
  8,11,14-Eicosatrienoyl-CoA => Dihomo-gamma-linolenate. 8,11,14-Eicosatrienoyl-CoA + H2O <=> CoA + Dihomo-gamma-linolenate (R08182, EC 3.1.2.2). Catalysed by acyl-coenzyme A thioesterase 1/2/4: acot2, 100498625.
  8,11,14-Eicosatrienoyl-CoA => Arachidonyl-CoA. 8,11,14-Eicosatrienoyl-CoA + 2 Ferrocytochrome b5 + Oxygen + 2 H+ <=> Arachidonyl-CoA + 2 Ferricytochrome b5 + 2 H2O (R11059, EC 1.14.19.44). Catalysed by acyl-CoA (8-3)-desaturase (Delta-5 desaturase): fads1.
  Arachidonyl-CoA => Arachidonate. Arachidonyl-CoA + H2O <=> CoA + Arachidonate (R08183, EC 3.1.2.2). Catalysed by acyl-coenzyme A thioesterase 1/2/4: acot2, 100498625.
  Palmitoyl-CoA => Sapienoyl-CoA. Palmitoyl-CoA + 2 Ferrocytochrome b5 + Oxygen + 2 H+ <=> Sapienoyl-CoA + 2 Ferricytochrome b5 + 2 H2O (R12172, EC 1.14.19.3). Catalysed by acyl-CoA 6-desaturase (Delta-6 desaturase): fads2.
  Palmitoyl-CoA => Palmitoleoyl-CoA. Palmitoyl-CoA + 2 Ferrocytochrome b5 + Oxygen + 2 H+ <=> Palmitoleoyl-CoA + 2 Ferricytochrome b5 + 2 H2O (R12173, EC 1.14.19.1). Catalysed by stearoyl-CoA desaturase (Delta-9 desaturase): scd.

[Other genes on the map]
  elovl1 (549398): elongation of very long chain fatty acids protein 1 [K10247; EC 2.3.1.199]
  elovl2 (548913): elongation of very long chain fatty acids protein 2 [K10205; EC 2.3.1.199]
  elovl4 (100496222): elongation of very long chain fatty acids protein 4 [K10249; EC 2.3.1.199]
  MGC115163 (101732387): elongation of very long chain fatty acids protein 4 isoform X2 [K10249; EC 2.3.1.199]
  elovl5 (496694): elongation of very long chain fatty acids protein 5 [K10244; EC 2.3.1.199]
  elovl7 (448054): elongation of very long chain fatty acids protein 7 [K10250; EC 2.3.1.199]
  baat (100125079): bile acid-CoA:amino acid N-acyltransferase [K00659; EC 2.3.1.65, 3.1.2.27, 3.1.2.2]
  100497580: acyl-coenzyme A amino acid N-acyltransferase 1 isoform X2 [K00659; EC 2.3.1.65, 3.1.2.27, 3.1.2.2]
  100496940: acyl-coenzyme A amino acid N-acyltransferase 2 [K00659; EC 2.3.1.65, 3.1.2.27, 3.1.2.2]
  100497260: LOW QUALITY PROTEIN: acyl-coenzyme A amino acid N-acyltransferase 2 [K00659; EC 2.3.1.65, 3.1.2.27, 3.1.2.2]
  100497423: acyl-coenzyme A amino acid N-acyltransferase 2 [K00659; EC 2.3.1.65, 3.1.2.27, 3.1.2.2]
  100497738: acyl-coenzyme A amino acid N-acyltransferase 2 [K00659; EC 2.3.1.65, 3.1.2.27, 3.1.2.2]
  acnat1 (100488333): acyl-coenzyme A amino acid N-acyltransferase 2-like [K00659; EC 2.3.1.65, 3.1.2.27, 3.1.2.2]
  116408197: acyl-coenzyme A amino acid N-acyltransferase 2-like [K00659; EC 2.3.1.65, 3.1.2.27, 3.1.2.2]

[Compounds on the reference map, across all species]
Palmitoyl-CoA; Arachidonate; Hexadecanoic acid; Stearoyl-CoA; Oleoyl-CoA; (9Z)-Octadecenoic acid; Oleoyl-[acyl-carrier protein]; Octadecanoic acid; Linoleate; Eicosanoyl-CoA; Linoleoyl-CoA; Arachidonyl-CoA; gamma-Linolenoyl-CoA; Dihomo-gamma-linolenate; 8,11,14-Eicosatrienoyl-CoA; Octadecanoyl-[acyl-carrier protein]; Hexadecanoyl-[acp]; Icosanoic acid; (6Z,9Z,12Z)-Octadecatrienoic acid; (9Z,12Z,15Z)-Octadecatrienoic acid; (5Z,8Z,11Z,14Z,17Z)-Icosapentaenoic acid; (4Z,7Z,10Z,13Z,16Z,19Z)-Docosahexaenoic acid; Docosanoic acid; Erucic acid; Tetracosanoic acid; (15Z)-Tetracosenoic acid; Linoleoyl-[acyl-carrier protein]; alpha-Linolenoyl-ACP; (9Z,12Z,15Z)-Octadecatrienoyl-CoA; (6Z,9Z,12Z,15Z)-Octadecatetraenoyl-CoA; (8Z,11Z,14Z,17Z)-Icosatetraenoyl-CoA; (5Z,8Z,11Z,14Z,17Z)-Icosapentaenoyl-CoA; (7Z,10Z,13Z,16Z,19Z)-Docosapentaenoyl-CoA; (9Z,12Z,15Z,18Z,21Z)-Tetracosapentaenoyl-CoA; (6Z,9Z,12Z,15Z,18Z,21Z)-Tetracosahexaenoyl-CoA; (4Z,7Z,10Z,13Z,16Z,19Z)-Docosahexaenoyl-CoA; (7Z,10Z,13Z,16Z)-Docosatetraenoyl-CoA; (9Z,12Z,15Z,18Z)-Tetracosatetraenoyl-CoA; (6Z,9Z,12Z,15Z,18Z)-Tetracosapentaenoyl-CoA; (4Z,7Z,10Z,13Z,16Z)-Docosapentaenoyl-CoA; (11Z,14Z,17Z)-Icosatrienoyl-CoA; (11Z,14Z)-Icosadienoyl-CoA; (7Z,10Z,13Z,16Z,19Z)-Docosapentaenoic acid; Icosatrienoic acid; Icosadienoic acid; Icosenoic acid; Adrenic acid; Docosanoyl-CoA; Tetracosanoyl-CoA; Icosenoyl-CoA; Docosenoyl-CoA; Tetracosenoyl-CoA; (13Z,16Z)-Docosadienoic acid; (13Z,16Z)-Docosadienoyl-CoA; Ximenoyl-CoA; Palmitoleoyl-CoA; Cerotoyl-CoA; Montanoyl-CoA; (6Z,9Z)-Octadecadienoyl-CoA; (8Z,11Z)-Icosadienoyl-CoA; (5Z,8Z,11Z)-Icosatrienoyl-CoA; (7Z,10Z,13Z)-Docosatrienoyl-CoA; Sapienoyl-CoA; cis-Vaccenoyl-CoA; Paullinoyl-CoA; (11Z,14Z,17Z,20Z,23Z)-Hexacosapentaenoyl-CoA; (13Z,16Z,19Z,22Z,25Z)-Octacosapentaenoyl-CoA; (8Z,11Z,14Z,17Z,20Z,23Z)-Hexacosahexaenoyl-CoA; (10Z,13Z,16Z,19Z,22Z,25Z)-Octacosahexaenoyl-CoA; (11Z,14Z,17Z,20Z)-Hexacosatetraenoyl-CoA; (13Z,16Z,19Z,22Z)-Octacosatetraenoyl-CoA; (8Z,11Z,14Z,17Z,20Z)-Hexacosapentaenoyl-CoA; (10Z,13Z,16Z,19Z,22Z)-Octacosapentaenoyl-CoA; (6Z,9Z)-Hexadecadienoyl-CoA

[Modules complete in this genome]
  Fatty acid elongation in endoplasmic reticulum (M00415)
  beta-Oxidation, peroxisome, VLCFA (M00861)

[References]
  Jakobsson A et al. Fatty acid elongases in mammals: their regulation and roles in metabolism. Prog Lipid Res 45:237-49 (2006) doi:10.1016/j.plipres.2006.01.004
  Moon YA and Horton JD. Identification of two mammalian reductases involved in the two-carbon fatty acyl elongation cascade. J Biol Chem 278:7335-43 (2003) doi:10.1074/jbc.M211684200
  Han G et al. The Saccharomyces cerevisiae YBR159w gene encodes the 3-ketoreductase of the microsomal fatty acid elongase. J Biol Chem 277:35440-9 (2002) doi:10.1074/jbc.M205620200
  Su HM et al. Peroxisomal straight-chain Acyl-CoA oxidase and D-bifunctional protein are essential for the retroconversion step in docosahexaenoic acid synthesis. J Biol Chem 276:38115-20 (2001) doi:10.1074/jbc.M106326200
  Huyghe S et al. Peroxisomal multifunctional protein-2: the enzyme, the patients and the knockout mouse model. Biochim Biophys Acta 1761:973-94 (2006) doi:10.1016/j.bbalip.2006.04.006
  Denic V and Weissman JS. A molecular caliper mechanism for determining very long-chain fatty acid length. Cell 130:663-77 (2007) doi:10.1016/j.cell.2007.06.031
  Ichi I et al. Identification of genes and pathways involved in the synthesis of Mead acid (20:3n-9), an indicator of essential fatty acid deficiency. Biochim Biophys Acta 1841:204-13 (2014) doi:10.1016/j.bbalip.2013.10.013
  Guillou H et al. The key roles of elongases and desaturases in mammalian fatty acid metabolism: Insights from transgenic mice. Prog Lipid Res 49:186-99 (2010) doi:10.1016/j.plipres.2009.12.002
  Yu M et al. ELOVL4 protein preferentially elongates 20:5n3 to very long chain PUFAs over 20:4n6 and 22:6n3. J Lipid Res 53:494-504 (2012) doi:10.1194/jlr.M021386
  Sawai M et al. The 3-hydroxyacyl-CoA dehydratases HACD1 and HACD2 exhibit functional redundancy and are active in a wide range of fatty acid elongation pathways. J Biol Chem 292:15538-15551 (2017) doi:10.1074/jbc.M117.803171
  Ohno Y et al. ELOVL1 production of C24 acyl-CoAs is linked to C24 sphingolipid synthesis. Proc Natl Acad Sci U S A 107:18439-44 (2010) doi:10.1073/pnas.1005572107
  Naganuma T et al. Biochemical characterization of the very long-chain fatty acid elongase ELOVL7. FEBS Lett 585:3337-41 (2011) doi:10.1016/j.febslet.2011.09.024
  Tamura K et al. Novel lipogenic enzyme ELOVL7 is involved in prostate cancer growth through saturated long-chain fatty acid metabolism. Cancer Res 69:8133-40 (2009) doi:10.1158/0008-5472.CAN-09-0775
  Uemura H. Synthesis and production of unsaturated and polyunsaturated fatty acids in yeast: current state and perspectives. Appl Microbiol Biotechnol 95:1-12 (2012) doi:10.1007/s00253-012-4105-1
  Ferdinandusse S et al. Identification of the peroxisomal beta-oxidation enzymes involved in the biosynthesis of docosahexaenoic acid. J Lipid Res 42:1987-95 (2001)
